7,8-dihydroneopterin triphosphate biosynthesis in Tianweitania populi

Class: Cofactor biosynthesis. Proteins placed by automatic annotation (unreviewed entries).

Sub-pathway: 7,8-dihydroneopterin triphosphate from GTP
Step 1 of 1: GTP cyclohydrolase I (EC 3.5.4.16). Genes: folE (GCM10016234_07850, A0A8J3DN14)
  GTP + H2O = 7,8-dihydroneopterin 3'-triphosphate + formate + H(+) [RHEA:17473]
